EMBL GEMs Catellicoccus marimammalium M35 04 3: Tyrosine, Tryptophan, and Phenylalanine Metabolism
Organism: Catellicoccus marimammalium M35 04 3
10 reactions and 7 genes.
The model file names no subsystems; reactions are grouped by the subsystem or pathway that their identifiers have in BiGG, VMH, KEGG or MetaCyc, so a group may be only a fragment of its pathway.

reaction | equation | compartment | EC | gene rule | PMID
3-deoxy-D-arabino-heptulosonate 7-phosphate synthetase | D-Erythrose 4-phosphate + H2O + Phosphoenolpyruvate → 2-Dehydro-3-deoxy-D-arabino-heptonate 7-phosphate + Phosphate | cytosol | 2.5.1.54 | WP_009489869.1 | -
3-dehydroquinate synthase | 2-Dehydro-3-deoxy-D-arabino-heptonate 7-phosphate → 3-Dehydroquinate + Phosphate | cytosol | 4.2.3.4 | WP_009489291.1 or WP_083848944.1 | -
3-dehydroquinate dehydratase, irreversible | 3-Dehydroquinate → 3-Dehydroshikimate + H2O | cytosol | 4.2.1.10 | - | -
Shikimate dehydrogenase | 3-Dehydroshikimate + H+ + Nicotinamide adenine dinucleotide phosphate - reduced ⇌ Nicotinamide adenine dinucleotide phosphate + Shikimate | cytosol | 1.1.1.282 | WP_009489871.1 | -
Shikimate kinase | ATP + Shikimate → ADP + H+ + Shikimate 5-phosphate | cytosol | 2.7.1.71 | WP_009489291.1 | -
3-phosphoshikimate 1-carboxyvinyltransferase | Phosphoenolpyruvate + Shikimate 5-phosphate ⇌ 5-O-(1-Carboxyvinyl)-3-phosphoshikimate + Phosphate | cytosol | 2.5.1.19 | WP_009489865.1 | -
Chorismate synthase | 5-O-(1-Carboxyvinyl)-3-phosphoshikimate → Chorismate + Phosphate | cytosol | 4.2.3.5 | WP_009489867.1 | -
Chorismate mutase | Chorismate → Prephenate | cytosol | 5.4.99.5 | WP_009489869.1 or WP_009490615.1 | -
Prephenate dehydratase | H+ + Prephenate → CO2 + H2O + Phenylpyruvate | cytosol | 4.2.1.91 | WP_009490615.1 | -
Indolepyruvate ferredoxin oxidoreductase (phenylpyvurate) | Coenzyme A + Phenylpyruvate + Ferredoxin (oxidized form 4:2) ⇌ CO2 + H+ + Phenylacetyl-CoA + Ferredoxin (reduced form 4:2) | cytosol | - | - | -

Genes: WP_009489869.1, WP_009490615.1, WP_009489867.1, WP_009489291.1, WP_083848944.1, WP_009489865.1, WP_009489871.1